Organism: Triticum aestivum
Source: MapMan bin assignment (PLAZA 5.0)

Genes assigned to this bin (6):
LOC123049927, LOC123046570, LOC123139255, LOC123190302, LOC123128826, LOC123145968

MapMan bin: RNA biosynthesis > organelle machinery > RNA polymerase activities > plastid-encoded RNA polymerase (PEP) complex > regulatory co-factor components > component TAC17
Identifier: 15.6.1.2.3.7
Parent bin: RNA biosynthesis > organelle machinery > RNA polymerase activities > plastid-encoded RNA polymerase (PEP) complex > regulatory co-factor components
